C21-steroid hormone metabolism in Callorhinchus milii

Class: Lipid metabolism. Proteins placed by automatic annotation (unreviewed entries).

Member: cholesterol monooxygenase (side-chain-cleaving) (EC 1.14.15.6). Genes: K4FYS2, LOC103188165 (A0A4W3HFB0)
  6 reduced [adrenodoxin] + cholesterol + 3 O2 + 6 H(+) = 4-methylpentanal + pregnenolone + 6 oxidized [adrenodoxin] + 4 H2O [RHEA:35739]
Other members. Genes: LOC103188165 (A0A4W3HFB5)
